One subsystem of Gut microbiome atlas model msp_1135, a genome-scale metabolic model of unclassified Clostridiales 2 (metagenomic species pangenome msp_1135): 3 reactions.
The model file names no subsystems; reactions are grouped by the subsystem or pathway that their identifiers have in BiGG, VMH, KEGG or MetaCyc, so a group may be only a fragment of its pathway.

1. glycolaldehyde:NAD+ oxidoreductase, EC 1.2.1.21
   H2O + NAD + Glycolaldehyde => NADH + 2 H+ + Glycolate  (cytosol)

2. (S)-2-Hydroxy-acid:oxygen 2-oxidoreductase, EC 1.1.3.15
   O2 + Glycolate => H2O2 + Glyoxalate  (cytosol)

3. 2-Phosphoglycolate phosphohydrolase, EC 3.1.3.18
   H2O + 2-Phosphoglycolate => Phosphate + H+ + Glycolate  (cytosol)

Subsystem: Glyoxylate and dicarboxylate metabolism